IMP biosynthesis via de novo pathway in Cyanoderma ruficeps

Class: Purine metabolism. Proteins placed by automatic annotation (unreviewed entries).

Sub-pathway: 5-amino-1-(5-phospho-D-ribosyl)imidazole from N(2)-formyl-N(1)-(5-phospho-D-ribosyl)glycinamide
Step 2 of 2: phosphoribosylformylglycinamidine cyclo-ligase (EC 6.3.3.1); phosphoribosylamine--glycine ligase (EC 6.3.4.13); phosphoribosylglycinamide formyltransferase 1 (EC 2.1.2.2). Genes: ENSCRFG00000013205.1 (A0A8C3R7N8)
  2-formamido-N(1)-(5-O-phospho-beta-D-ribosyl)acetamidine + ATP = 5-amino-1-(5-phospho-beta-D-ribosyl)imidazole + ADP + phosphate + H(+) [RHEA:23032]
  5-phospho-beta-D-ribosylamine + glycine + ATP = N(1)-(5-phospho-beta-D-ribosyl)glycinamide + ADP + phosphate + H(+) [RHEA:17453]
  N(1)-(5-phospho-beta-D-ribosyl)glycinamide + (6R)-10-formyltetrahydrofolate = N(2)-formyl-N(1)-(5-phospho-beta-D-ribosyl)glycinamide + (6S)-5,6,7,8-tetrahydrofolate + H(+) [RHEA:15053]

Sub-pathway: 5-amino-1-(5-phospho-D-ribosyl)imidazole-4-carboxamide from 5-amino-1-(5-phospho-D-ribosyl)imidazole-4-carboxylate
Step 2 of 2: adenylosuccinate lyase (EC 4.3.2.2). Genes: ENSCRFG00000012730.1 (A0A8C3R720)
  N(6)-(1,2-dicarboxyethyl)-AMP = fumarate + AMP [RHEA:16853]
  (2S)-2-[5-amino-1-(5-phospho-beta-D-ribosyl)imidazole-4-carboxamido]succinate = 5-amino-1-(5-phospho-beta-D-ribosyl)imidazole-4-carboxamide + fumarate [RHEA:23920]
Step 2 of 2: adenylosuccinate lyase (EC 4.3.2.2). Genes: ENSCRFG00000012730.1 (A0A8C3R6W0)
  (2S)-2-[5-amino-1-(5-phospho-beta-D-ribosyl)imidazole-4-carboxamido]succinate = 5-amino-1-(5-phospho-beta-D-ribosyl)imidazole-4-carboxamide + fumarate [RHEA:23920]
  N(6)-(1,2-dicarboxyethyl)-AMP = fumarate + AMP [RHEA:16853]

Sub-pathway: IMP from 5-formamido-1-(5-phospho-D-ribosyl)imidazole-4-carboxamide
Step 1 of 1: IMP cyclohydrolase (EC 3.5.4.10); phosphoribosylaminoimidazolecarboxamide formyltransferase (EC 2.1.2.3). Genes: ENSCRFG00000014433.1 (A0A8C3RDB7)
  IMP + H2O = 5-formamido-1-(5-phospho-D-ribosyl)imidazole-4-carboxamide [RHEA:18445]
  (6R)-10-formyltetrahydrofolate + 5-amino-1-(5-phospho-beta-D-ribosyl)imidazole-4-carboxamide = 5-formamido-1-(5-phospho-D-ribosyl)imidazole-4-carboxamide + (6S)-5,6,7,8-tetrahydrofolate [RHEA:22192]
  10-formyldihydrofolate + 5-amino-1-(5-phospho-beta-D-ribosyl)imidazole-4-carboxamide = 5-formamido-1-(5-phospho-D-ribosyl)imidazole-4-carboxamide + 7,8-dihydrofolate [RHEA:59144]

Sub-pathway: N(1)-(5-phospho-D-ribosyl)glycinamide from 5-phospho-alpha-D-ribose 1-diphosphate
Step 1 of 2: amidophosphoribosyltransferase (EC 2.4.2.14). Genes: ENSCRFG00000011651.1 (A0A8C3R3I1)
  5-phospho-beta-D-ribosylamine + L-glutamate + diphosphate = 5-phospho-alpha-D-ribose 1-diphosphate + L-glutamine + H2O [RHEA:14905]

Not placed at a step:
Other members. Genes: ENSCRFG00000011644.1 (A0A8C3R2L0), ENSCRFG00000013214.1 (A0A8C3R9U2)
